MapMan bin: Cellular respiration > tricarboxylic acid cycle > mitochondrial NAD-dependent malate dehydrogenase
Species: Saccharum spontaneum
Database: MapMan bin assignment (PLAZA 5.0)
Identifier: 2.3.8
Parent bin: Cellular respiration > tricarboxylic acid cycle

Genes assigned to this bin (5):
- Sspon.03G0010210-1A
- Sspon.03G0010210-1P
- Sspon.03G0010210-2P
- Sspon.03G0010210-3C
- Sspon.07G0030160-2D
